Propanoate degradation in Mergibacter septicus

Class: Organic acid metabolism. Proteins placed by automatic annotation (unreviewed entries).

Member: aconitate hydratase (EC 4.2.1.3); 2-methylisocitrate dehydratase (EC 4.2.1.99). Genes: acnB (CEP48_06540, A0A8D4J0T1)
  citrate = D-threo-isocitrate [RHEA:10336]
  (2S,3R)-3-hydroxybutane-1,2,3-tricarboxylate = 2-methyl-cis-aconitate + H2O [RHEA:17941]
